One subsystem of EMBL GEMs Streptomyces monomycini NRRL B 24309, a genome-scale metabolic model of Streptomyces monomycini NRRL B 24309: 3 reactions and 3 genes.
The model file names no subsystems; reactions are grouped by the subsystem or pathway that their identifiers have in BiGG, VMH, KEGG or MetaCyc, so a group may be only a fragment of its pathway.

1. Adenylate kinase (Inorganic triphosphate), EC 2.7.4.3
   AMP + Inorganic triphosphate ⇌ ADP + Diphosphate  (cytosol)
   Genes: WP_030016977.1

2. CTP synthase  NH3, EC 6.3.4.2
   ATP + Ammonium + UTP → ADP + CTP + 2 H+ + Phosphate  (cytosol)
   Genes: WP_030019432.1

3. 5-Methylcytosine aminohydrolase, EC 3.5.4.1
   H+ + H2O + 5-Methylcytosine ⇌ Ammonium + Thymine  (cytosol)
   Genes: WP_050502037.1

Subsystem: Nucleotide Metabolism